Tryptophan metabolism - Ruminococcus albus
KEGG pathway ral00380
Organism: Ruminococcus albus (Prokaryotes > Bacteria > Clostridia > Ruminococcus)
Derived from the reference map by orthology, which does not show that the pathway is active here.
Class: Metabolism > Amino acid metabolism

## Reactions
* L-Formylkynurenine => L-Kynurenine. L-Formylkynurenine + H2O <=> Formate + L-Kynurenine (R01959, EC 3.5.1.9). Catalysed by arylformamidase: Rumal_3767.
* Formylanthranilate => Anthranilate. Formylanthranilate + H2O <=> Formate + Anthranilate (R00988, EC 3.5.1.9). Catalysed by arylformamidase: Rumal_3767.
* 5-Hydroxy-N-formylkynurenine => 5-Hydroxykynurenine. 5-Hydroxy-N-formylkynurenine + H2O <=> 5-Hydroxykynurenine + Formate (R04911, EC 3.5.1.9). Catalysed by arylformamidase: Rumal_3767.

## Compounds on the reference map, across all species
Acetyl-CoA; L-Tryptophan; Anthranilate; 2-Oxoadipate; L-Kynurenine; Indolepyruvate; Acetoacetyl-CoA; Tryptamine; Indole; Glutaryl-CoA; 3-Hydroxyanthranilate; Indole-3-acetaldehyde; 5-Hydroxy-L-tryptophan; Serotonin; Crotonoyl-CoA; Indole-3-acetate; Indole-3-ethanol; N-Acetylserotonin; 7,8-Dihydroxykynurenate; (S)-3-Hydroxybutanoyl-CoA; 7,8-Dihydro-7,8-dihydroxykynurenate; 4-(2-Aminophenyl)-2,4-dioxobutanoate; Melatonin; 4-Hydroxy-2-quinolinecarboxylic acid; 2-Aminophenol; 2-Aminophenoxazin-3-one; N-Acetylisatin; 2-Aminomuconate; N-Acetylindoxyl; Xanthurenic acid; (Indol-3-yl)acetamide; L-Formylkynurenine; 2,3-Dihydroxyindole; Indole-3-acetaldehyde oxime; 3-Indoleacetonitrile; 3-Hydroxy-L-kynurenine; (Indol-3-yl)glycolaldehyde; gamma-Oxalocrotonate; 2-Formylaminobenzaldehyde; Quinolinate; 2-Aminomuconate semialdehyde; 2-Amino-3-carboxymuconate semialdehyde; 5-Hydroxyindoleacetaldehyde; 5-Hydroxyindoleacetate; 3-Hydroxykynurenamine; 4,8-Dihydroxyquinoline; 5-Hydroxykynurenamine; 4,6-Dihydroxyquinoline; Cinnavalininate; 5-(3'-Carboxy-3'-oxopropenyl)-4,6-dihydroxypicolinate; Formyl-N-acetyl-5-methoxykynurenamine; 6-Hydroxymelatonin; 3-Methylindolepyruvate; 4-(2-Amino-3-hydroxyphenyl)-2,4-dioxobutanoate; 5-Hydroxyindolepyruvate; Formyl-5-hydroxykynurenamine; 5-Hydroxy-N-formylkynurenine; 5-Hydroxykynurenine; 4-(2-Amino-5-hydroxyphenyl)-2,4-dioxobutanoate; Formylanthranilate; 5-(2'-Formylethyl)-4,6-dihydroxypicolinate; 5-(2'-Carboxyethyl)-4,6-dihydroxypicolinate; 5-(3'-Carboxy-3'-oxopropyl)-4,6-dihydroxypicolinate; Indoxyl; 5-Methoxytryptamine; 5-Methoxyindoleacetate; 6-Hydroxykynurenate; 8-Methoxykynurenate; 3-Methoxyanthranilate; 5-Hydroxyindoleacetylglycine; 3-Methyldioxyindole; 2-Formaminobenzoylacetate; Glucobrassicin; N-Methylserotonin; N-Methyltryptamine; Skatole; Picolinic acid; Indolylmethylthiohydroximate; Indolylmethyl-desulfoglucosinolate; S-(Indolylmethylthiohydroximoyl)-L-cysteine; N-Hydroxyl-tryptamine; (R)-(Indol-3-yl)lactate; 2-Oxoindole-3-acetate; Didemethylasterriquinone D

## Related pathways
* Glycolysis / Gluconeogenesis; Benzoate degradation; Phenylalanine, tyrosine and tryptophan biosynthesis; Nicotinate and nicotinamide metabolism
